EMBL GEMs Alkaliphilus peptidifermentans DSM 18978: Pentose phosphate pathway
Organism: Alkaliphilus peptidifermentans DSM 18978
10 reactions and 9 genes.
The model file names no subsystems; reactions are grouped by the subsystem or pathway that their identifiers have in BiGG, VMH, KEGG or MetaCyc, so a group may be only a fragment of its pathway.

- 6-Phospho-D-gluconate -> 2-Dehydro-3-deoxy-D-gluconate 6-phosphate + H2O in the cytosol. 6-phosphogluconate dehydratase (EC 4.2.1.12), encoded by WP_091545654.1.
- 2-Dehydro-3-deoxy-D-gluconate 6-phosphate -> Glyceraldehyde 3-phosphate + Pyruvate in the cytosol. 2-dehydro-3-deoxy-phosphogluconate aldolase (EC 4.1.2.55), encoded by WP_091541311.1.
- Glyceraldehyde 3-phosphate + Sedoheptulose 7-phosphate <-> D-Erythrose 4-phosphate + D-Fructose 6-phosphate in the cytosol. Transaldolase (EC 2.2.1.2), encoded by WP_091538589.1.
- Sedoheptulose 1,7-bisphosphate <-> Dihydroxyacetone phosphate + D-Erythrose 4-phosphate in the cytosol. Sedoheptulose 1,7-bisphosphate D-glyceraldehyde-3-phosphate-lyase (EC 4.1.2.13), no gene assigned.
- D-Erythrose 4-phosphate + D-Xylulose 5-phosphate <-> D-Fructose 6-phosphate + Glyceraldehyde 3-phosphate in the cytosol. Transketolase (EC 2.2.1.1), encoded by WP_091542103.1 and WP_091542106.1.
- Alpha-D-Ribose 5-phosphate + D-Xylulose 5-phosphate <-> Glyceraldehyde 3-phosphate + Sedoheptulose 7-phosphate in the cytosol. Transketolase (EC 2.2.1.1), encoded by WP_091542103.1 and WP_091542106.1.
- ATP + Sedoheptulose 7-phosphate -> ADP + H+ + Sedoheptulose 1,7-bisphosphate in the cytosol. Phosphofructokinase (s7p) (EC 2.7.1.11), encoded by WP_091546949.1.
- D-Glucose 6-phosphate <-> Beta D glucose 6 phosphate in the cytosol. Glucose 6 phosphate isomerase (EC 5.3.1.9), encoded by WP_091543235.1.
- Alpha-D-Ribose 5-phosphate <-> D-Ribulose 5-phosphate in the cytosol. Ribose-5-phosphate isomerase (EC 5.3.1.6), encoded by WP_091547498.1.
- D-Ribulose 5-phosphate <-> D-Xylulose 5-phosphate in the cytosol. Ribulose 5-phosphate 3-epimerase (EC 5.1.3.1), encoded by WP_091544482.1.